A KEGG organism pathway
Organism: Chiloscyllium punctatum (brownbanded bambooshark) (Eukaryotes > Animals > other Vertebrates > Cartilaginous fishes)
The steps and any description are KEGG's general ones. This genome's genes are matched to them by orthology.

Reaction sequence 1:
(1) Palmitoyl-CoA => 3-Dehydrosphinganine. Palmitoyl-CoA + L-Serine <=> 3-Dehydrosphinganine + CoA + CO2 (R01281, EC 2.3.1.50). Catalysed by serine palmitoyltransferase: sptlc2a (140476095), sptlc3 (140483320), sptlc1 (140487210).
(2) 3-Dehydrosphinganine => Sphinganine. Sphinganine + NADP+ <=> 3-Dehydrosphinganine + NADPH + H+ (R02978, EC 1.1.1.102). Catalysed by 3-dehydrosphinganine reductase: kdsr (140480362).
(3) Sphinganine => Dihydroceramide. Acyl-CoA + Sphinganine <=> CoA + Dihydroceramide (R06517, EC 2.3.1.291, 2.3.1.299). Catalysed by sphingoid base N-stearoyltransferase: cers1 (140494749); sphingoid base N-palmitoyltransferase: 140465781, cers5 (140471279), cers6 (140482289).
(4) Dihydroceramide => N-Acylsphingosine. Dihydroceramide + 2 Ferrocytochrome b5 + Oxygen + 2 H+ <=> N-Acylsphingosine + 2 Ferricytochrome b5 + 2 H2O (R06519, EC 1.14.19.17). Catalysed by sphingolipid 4-desaturase/C4-monooxygenase: 140454558, degs1 (140455666), degs2 (140476239).
(5) N-Acylsphingosine => Sphingosine. N-Acylsphingosine + H2O <=> Fatty acid + Sphingosine (R01494, EC 3.5.1.23). Catalysed by alkaline ceramidase: acer2 (140491714), acer1 (140494625); acid ceramidase: asah1b (140477094); neutral ceramidase: asah2 (140463617).

Reaction sequence 2:
(1) N-Acylsphingosine => Glucosylceramide. UDP-glucose + N-Acylsphingosine <=> UDP + Glucosylceramide (R01497, EC 2.4.1.80). Catalysed by ceramide glucosyltransferase: ugcg (140488293).
(2) Glucosylceramide => Lactosylceramide. Glucosylceramide + UDP-alpha-D-galactose <=> Lactosylceramide + UDP (R03354, EC 2.4.1.274). Catalysed by beta-1,4-galactosyltransferase 6: b4galt6 (140476864); beta-1,4-galactosyltransferase 5: 140462987.

Reaction sequence 3:
(1) N-Acylsphingosine => Galactosylceramide. UDP-alpha-D-galactose + N-Acylsphingosine <=> UDP + Galactosylceramide (R01500, EC 2.4.1.47). Catalysed by ceramide galactosyltransferase: 140484711, ugt8 (140487928).
(2) Galactosylceramide => Sulfatide. 3'-Phosphoadenylyl sulfate + Galactosylceramide <=> Adenosine 3',5'-bisphosphate + Sulfatide (R04017, EC 2.8.2.11). Catalysed by galactosylceramide sulfotransferase: gal3st1a (140488191).
(3) New starting compound: 1-Alkyl-2-acylglycerol => Galactosyl-1-alkyl-2-acylglycerol. 1-Alkyl-2-acylglycerol + UDP-alpha-D-galactose <=> Galactosyl-1-alkyl-2-acylglycerol + UDP (R10804, EC 2.4.1.47). Catalysed by ceramide galactosyltransferase: 140484711, ugt8.
(4) Galactosyl-1-alkyl-2-acylglycerol => Seminolipid. 3'-Phosphoadenylyl sulfate + Galactosyl-1-alkyl-2-acylglycerol <=> Adenosine 3',5'-bisphosphate + Seminolipid (R10805, EC 2.8.2.11). Catalysed by galactosylceramide sulfotransferase: gal3st1a.

Further reactions:
- Sphingosine 1-phosphate => Ethanolamine phosphate. Sphingosine 1-phosphate <=> Ethanolamine phosphate + Hexadecenal (R06516, EC 4.1.2.27). Catalysed by sphinganine-1-phosphate aldolase: sgpl1 (140484749).
- Dihydroceramide => Sphinganine. Dihydroceramide + H2O <=> Fatty acid + Sphinganine (R06518, EC 3.5.1.23). Catalysed by dihydroceramidase: acer3 (140481129); acid ceramidase: asah1b; neutral ceramidase: asah2.
- Sphinganine 1-phosphate => Ethanolamine phosphate. Sphinganine 1-phosphate <=> Ethanolamine phosphate + Hexadecanal (R02464, EC 4.1.2.27). Catalysed by sphinganine-1-phosphate aldolase: sgpl1.
- Sphinganine 1-phosphate => Sphinganine. Sphinganine 1-phosphate + H2O <=> Sphinganine + Orthophosphate (R06520, EC 3.1.3.4). Catalysed by phospholipid phosphatase: 140468019, plpp1a (140477515), plpp3 (140479949), 140494704; sphingosine-1-phosphate phosphatase 1: sgpp1b (140476167); sphingosine-1-phosphate phosphotase 2: sgpp2 (140479017), 140487013.
- Phytoceramide => Phytosphingosine. Phytoceramide + H2O <=> Fatty acid + Phytosphingosine (R06528, EC 3.5.1.23). Catalysed by acid ceramidase: asah1b; neutral ceramidase: asah2.
- N-Acylsphingosine => Ceramide 1-phosphate. ATP + N-Acylsphingosine <=> ADP + Ceramide 1-phosphate (R01495, EC 2.7.1.138). Catalysed by ceramide kinase: cerk (140466845).
- Ceramide 1-phosphate => N-Acylsphingosine. Ceramide 1-phosphate + H2O <=> N-Acylsphingosine + Orthophosphate (R06522, EC 3.1.3.4). Catalysed by phospholipid phosphatase: 140468019, plpp1a, plpp3, 140494704; sphingosine-1-phosphate phosphatase 1: sgpp1b; sphingosine-1-phosphate phosphotase 2: sgpp2, 140487013.
- Galactosylceramide => N-Acylsphingosine. Galactosylceramide + H2O <=> D-Galactose + N-Acylsphingosine (R03617, EC 3.2.1.46). Catalysed by galactosylceramidase: galcb (140476140).
- Sphingomyelin => N-Acylsphingosine. Sphingomyelin + H2O <=> N-Acylsphingosine + Choline phosphate (R02541, EC 3.1.4.12). Catalysed by sphingomyelin phosphodiesterase 2: 140467203; sphingomyelin phosphodiesterase 3: smpd3 (140453214), smpd5 (140480881); sphingomyelin phosphodiesterase 4: smpd4 (140487762).
- N-Acylsphingosine <=> Sphingomyelin. N-Acylsphingosine + Phosphatidylcholine <=> Sphingomyelin + 1,2-Diacyl-sn-glycerol (R08969, EC 2.7.8.27). Catalysed by sphingomyelin synthase / ceramide phosphoethanolamine synthase / phosphatidylethanolamine phospholipase C: sgms1b (140463616), sgms2a (140485608).
- N-Acylsphingosine => Ceramide phosphoethanolamine. Phosphatidylethanolamine + N-Acylsphingosine <=> Ceramide phosphoethanolamine + 1,2-Diacyl-sn-glycerol (R13541, EC 2.7.8.48). Catalysed by sphingomyelin synthase / ceramide phosphoethanolamine synthase / phosphatidylethanolamine phospholipase C: sgms1b, sgms2a; ceramide phosphoethanolamine synthase / phosphatidylethanolamine phospholipase C: samd8a (140484669).
- Digalactosylceramide => Galactosylceramide. Digalactosylceramide + H2O <=> Galactosylceramide + D-Galactose (R04019, EC 3.2.1.22). Catalysed by alpha-galactosidase: gla (140495777).
- Sulfatide => Galactosylceramide. Sulfatide + H2O <=> Galactosylceramide + Sulfate (R04856, EC 3.1.6.8). Catalysed by arylsulfatase A: arsa (140466933).
- Digalactosylceramide => Digalactosylceramide sulfate. 3'-Phosphoadenylyl sulfate + Digalactosylceramide <=> Adenosine 3',5'-bisphosphate + Digalactosylceramide sulfate (R05105, EC 2.8.2.11). Catalysed by galactosylceramide sulfotransferase: gal3st1a.
- Sphingosine => N-Acylsphingosine. Acyl-CoA + Sphingosine <=> CoA + N-Acylsphingosine (R01496, EC 2.3.1.291, 2.3.1.299). Catalysed by sphingoid base N-stearoyltransferase: cers1; sphingoid base N-palmitoyltransferase: 140465781, cers5, cers6.
- Sphingosine => Psychosine. UDP-alpha-D-galactose + Sphingosine <=> UDP + Psychosine (R01928, EC 2.4.1.47). Catalysed by ceramide galactosyltransferase: 140484711, ugt8.
- Psychosine => Sphingosine. Psychosine + H2O <=> D-Galactose + Sphingosine (R13179, EC 3.2.1.46). Catalysed by galactosylceramidase: galcb.
- Glucosylceramide => N-Acylsphingosine. Glucosylceramide + H2O <=> D-Glucose + N-Acylsphingosine (R01498, EC 3.2.1.45). Catalysed by glucosylceramidase: gba1 (140453978); non-lysosomal glucosylceramidase: gba2 (140478796).
- Lactosylceramide => Glucosylceramide. Lactosylceramide + H2O <=> Glucosylceramide + D-Galactose (R03355, EC 3.2.1.23). Catalysed by beta-galactosidase: glb1 (140464899).
- Lactosylceramide => Lactosylceramide sulfate. 3'-Phosphoadenylyl sulfate + Lactosylceramide <=> Adenosine 3',5'-bisphosphate + Lactosylceramide sulfate (R12960, EC 2.8.2.11). Catalysed by galactosylceramide sulfotransferase: gal3st1a.
- Lactosylceramide sulfate => Lactosylceramide. Lactosylceramide sulfate + H2O <=> Lactosylceramide + Sulfate (R12961, EC 3.1.6.8). Catalysed by arylsulfatase A: arsa.
- Lactosylceramide sulfate => Gangliotriaosylceramide-II3 sulfate. UDP-N-acetyl-D-galactosamine + Lactosylceramide sulfate <=> UDP + Gangliotriaosylceramide-II3 sulfate (R12962, EC 2.4.1.92). Catalysed by (N-Acetylneuraminyl)-galactosylglucosylceramide N-acetylgalactosaminyltransferase: 140471091.
- Gangliotriaosylceramide-II3 sulfate => Lactosylceramide sulfate. Gangliotriaosylceramide-II3 sulfate + H2O <=> Lactosylceramide sulfate + N-Acetyl-D-galactosamine (R12963, EC 3.2.1.52). Catalysed by hexosaminidase: hexb (140453401).
- Sphingosine 1-phosphate => Sphingosine. Sphingosine 1-phosphate + H2O <=> Sphingosine + Orthophosphate (R06521, EC 3.1.3.4). Catalysed by phospholipid phosphatase: 140468019, plpp1a, plpp3, 140494704; sphingosine-1-phosphate phosphatase 1: sgpp1b; sphingosine-1-phosphate phosphotase 2: sgpp2, 140487013.
- GM4 => Galactosylceramide. Galactosylceramide + N-Acetylneuraminate <=> GM4 + H2O (R04018, EC 3.2.1.18). Catalysed by sialidase-1: neu1 (140455239).
- Globoside => alpha-D-Galactosyl-(1->4)-beta-D-galactosyl-(1->4)-beta-D-glucosyl-(1<->1)-ceramide. alpha-D-Galactosyl-(1->4)-beta-D-galactosyl-(1->4)-beta-D-glucosyl-(1<->1)-ceramide + N-Acetyl-D-galactosamine <=> Globoside + H2O (R04184, EC 3.2.1.52). Catalysed by hexosaminidase: hexb.
- alpha-D-Galactosyl-(1->4)-beta-D-galactosyl-(1->4)-beta-D-glucosyl-(1<->1)-ceramide => Lactosylceramide. alpha-D-Galactosyl-(1->4)-beta-D-galactosyl-(1->4)-beta-D-glucosyl-(1<->1)-ceramide + H2O <=> D-Galactose + Lactosylceramide (R03618, EC 3.2.1.22). Catalysed by alpha-galactosidase: gla.
- D-Galactosyl-N-acetyl-D-galactosaminyl-(N-acetylneuraminyl)-D-galactosyl-D-glucosylceramide => N-Acetyl-D-galactosaminyl-(N-acetylneuraminyl)-D-galactosyl-D-glucosylceramide. D-Galactosyl-N-acetyl-D-galactosaminyl-(N-acetylneuraminyl)-D-galactosyl-D-glucosylceramide + H2O <=> N-Acetyl-D-galactosaminyl-(N-acetylneuraminyl)-D-galactosyl-D-glucosylceramide + D-Galactose (R04633, EC 3.2.1.23). Catalysed by beta-galactosidase: glb1.
- N-Acetyl-D-galactosaminyl-(N-acetylneuraminyl)-D-galactosyl-D-glucosylceramide => GM3. N-Acetyl-D-galactosaminyl-(N-acetylneuraminyl)-D-galactosyl-D-glucosylceramide + H2O <=> GM3 + N-Acetyl-D-galactosamine (R04586, EC 3.2.1.52). Catalysed by hexosaminidase: hexb.
- GM3 => Lactosylceramide. Lactosylceramide + N-Acetylneuraminate <=> GM3 + H2O (R03491, EC 3.2.1.18). Catalysed by sialidase-1: neu1.
- GA1 => GA2. GA1 + H2O <=> GA2 + D-Galactose (R05112, EC 3.2.1.23). Catalysed by beta-galactosidase: glb1.
- GA2 => Lactosylceramide. GA2 + H2O <=> Lactosylceramide + N-Acetyl-D-galactosamine (R03492, EC 3.2.1.52). Catalysed by hexosaminidase: hexb.
- D-Glucosylsphingosine => Sphingosine. D-Glucosylsphingosine + H2O <=> D-Glucose + Sphingosine (R13178, EC 3.2.1.45). Catalysed by glucosylceramidase: gba1; non-lysosomal glucosylceramidase: gba2.

Other genes on the map:
- psap (140484554): saposin [K12382]

This pathway is Sphingolipid metabolism - Chiloscyllium punctatum (brownbanded bambooshark).
KEGG pathway cpun00600
Class: Metabolism > Lipid metabolism

Modules complete in this genome:
- Lactosylceramide biosynthesis (M00066)
- Sphingosine biosynthesis (M00099)
- Sulfoglycolipids biosynthesis, ceramide/1-alkyl-2-acylglycerol => sulfatide/seminolipid (M00067)
- Ceramide biosynthesis (M00094)
